EMBL GEMs Formosa agariphila KMM 3901 type strain KMM 3901: Pentose phosphate pathway
Organism: Formosa agariphila KMM 3901 type strain KMM 3901
11 reactions and 10 genes.
The model file names no subsystems; reactions are grouped by the subsystem or pathway that their identifiers have in BiGG, VMH, KEGG or MetaCyc, so a group may be only a fragment of its pathway.

- 2-Dehydro-3-deoxy-D-gluconate 6-phosphate → Glyceraldehyde 3-phosphate + Pyruvate in the cytosol. 2-dehydro-3-deoxy-phosphogluconate aldolase (EC 4.1.2.55), encoded by WP_038528138.1.
- Glyceraldehyde 3-phosphate + Sedoheptulose 7-phosphate ⇌ D-Erythrose 4-phosphate + D-Fructose 6-phosphate in the cytosol. Transaldolase (EC 2.2.1.2), encoded by WP_038528372.1.
- Sedoheptulose 1,7-bisphosphate ⇌ Dihydroxyacetone phosphate + D-Erythrose 4-phosphate in the cytosol. Sedoheptulose 1,7-bisphosphate D-glyceraldehyde-3-phosphate-lyase (EC 4.1.2.13), encoded by WP_038527061.1 or WP_038528738.1.
- D-Erythrose 4-phosphate + D-Xylulose 5-phosphate ⇌ D-Fructose 6-phosphate + Glyceraldehyde 3-phosphate in the cytosol. Transketolase (EC 2.2.1.1), encoded by WP_038527957.1 and WP_038527958.1.
- Alpha-D-Ribose 5-phosphate + D-Xylulose 5-phosphate ⇌ Glyceraldehyde 3-phosphate + Sedoheptulose 7-phosphate in the cytosol. Transketolase (EC 2.2.1.1), encoded by WP_038527957.1 and WP_038527958.1.
- ATP + Sedoheptulose 7-phosphate → ADP + H+ + Sedoheptulose 1,7-bisphosphate in the cytosol. Phosphofructokinase (s7p) (EC 2.7.1.11), encoded by WP_038528879.1.
- NADP+ + Beta D glucose 6 phosphate → 6-phospho-D-glucono-1,5-lactone + H+ + NADPH in the cytosol. Beta-D-Glucose-6-phosphate NADP+ 1-oxoreductase (EC 1.1.1.49), no gene assigned.
- 6-phospho-D-glucono-1,5-lactone + H2O → 6-Phospho-D-gluconate + H+ in the cytosol. 6-phosphogluconolactonase (EC 3.1.1.31), encoded by WP_038530498.1.
- 6-Phospho-D-gluconate + NADP+ → CO2 + NADPH + D-Ribulose 5-phosphate in the cytosol. Phosphogluconate dehydrogenase (EC 1.1.1.44), no gene assigned.
- D-Ribulose 5-phosphate ⇌ D-Xylulose 5-phosphate in the cytosol. Ribulose 5-phosphate 3-epimerase (EC 5.1.3.1), encoded by WP_038527044.1.
- Alpha-D-Ribose 5-phosphate ⇌ D-Ribulose 5-phosphate in the cytosol. Ribose-5-phosphate isomerase (EC 5.3.1.6), encoded by WP_038532886.1.